MapMan bin: Amino acid metabolism > biosynthesis > aspartate family > aspartate-derived amino acids > isoleucine
Species: Solanum tuberosum
Database: MapMan bin assignment (PLAZA 5.0)
Identifier: 4.1.2.2.8
Parent bin: Amino acid metabolism > biosynthesis > aspartate family > aspartate-derived amino acids
Child terms with annotated genes: Amino acid metabolism > biosynthesis > aspartate family > aspartate-derived amino acids > isoleucine > threonine reactive imine intermediate deaminase (RidA) (2); Amino acid metabolism > biosynthesis > aspartate family > aspartate-derived amino acids > isoleucine > methionine gamma-lyase (2); Amino acid metabolism > biosynthesis > aspartate family > aspartate-derived amino acids > isoleucine > acetolactate synthase complex (4); Amino acid metabolism > biosynthesis > aspartate family > aspartate-derived amino acids > isoleucine > ketol-acid reductoisomerase (2); Amino acid metabolism > biosynthesis > aspartate family > aspartate-derived amino acids > isoleucine > dihydroxy-acid dehydratase (1); Amino acid metabolism > biosynthesis > aspartate family > aspartate-derived amino acids > isoleucine > valine/leucine/isoleucine aminotransferase (6)

Amino acid metabolism > biosynthesis > aspartate family > aspartate-derived amino acids > isoleucine > threonine reactive imine intermediate deaminase (RidA) (2):
LOC102581296 LOC102592473

Amino acid metabolism > biosynthesis > aspartate family > aspartate-derived amino acids > isoleucine > methionine gamma-lyase (2):
- LOC102601278 (methionine gamma-lyase)
- LOC102589744 (methionine gamma-lyase-like)

Amino acid metabolism > biosynthesis > aspartate family > aspartate-derived amino acids > isoleucine > acetolactate synthase complex (4):
LOC102595762 LOC102594064 LOC102600503 LOC102588606

Amino acid metabolism > biosynthesis > aspartate family > aspartate-derived amino acids > isoleucine > ketol-acid reductoisomerase (2):
LOC102595769, LOC102601054

Amino acid metabolism > biosynthesis > aspartate family > aspartate-derived amino acids > isoleucine > dihydroxy-acid dehydratase (1):
LOC102606211

Amino acid metabolism > biosynthesis > aspartate family > aspartate-derived amino acids > isoleucine > valine/leucine/isoleucine aminotransferase (6):
PGSC0003DMG400021425, LOC102603093, LOC102602757, PGSC0003DMG401011540, LOC102594516, BCAT1
